Enzyme classification > EC_2 transferases > EC_2.4 glycosyltransferase
Medicago truncatula, MapMan bin assignment (PLAZA 5.0)

Identifier: 50.2.4
Parent bin: Enzyme classification > EC_2 transferases

Genes assigned to this bin (324):
Medtr7g070610 Medtr3g031400 Medtr8g008990 Medtr4g097700 Medtr2g049030 Medtr6g036650 Medtr7g080940 Medtr2g035040 Medtr0199s0010 Medtr1g032490 Medtr0078s0200 Medtr5g031830 Medtr8g043470 Medtr1996s0010 Medtr4g128570 Medtr1g107285 Medtr4g128400 Medtr7g080950 Medtr1g033420 Medtr8g013055 Medtr0477s0010 Medtr3g009510 Medtr5g091730 Medtr8g027870 Medtr5g016660
Medtr3g084540 Medtr5g004940 Medtr0036s0220 Medtr8g056740 Medtr2g046820 Medtr3g009490 Medtr5g066390 Medtr7g055710 Medtr2g046620 Medtr5g087620 Medtr8g083300 Medtr4g079270 Medtr5g072840 Medtr7g117405 Medtr7g046490 Medtr7g093530 Medtr7g080900 Medtr3g078210 Medtr5g090630 Medtr8g081040 Medtr7g102560 Medtr5g067170 Medtr6g014170 Medtr7g102450 Medtr7g084760
Medtr5g072830 Medtr8g009063 Medtr8g006260 Medtr8g105740 Medtr1g090280 Medtr4g128590 Medtr5g029800 Medtr8g009067 Medtr6g013960 Medtr7g070860 Medtr2g046750 Medtr2g008225 Medtr1g107350 Medtr2g008210 Medtr6g013920 Medtr1g107380 Medtr6g014150 Medtr7g070740 Medtr8g083280 Medtr4g117960 Medtr7g012120 Medtr7g013220 Medtr6g013450 Medtr0078s0060 Medtr5g090600
Medtr1g090270 Medtr7g013180 Medtr7g080960 Medtr3g079480 Medtr8g068330 Medtr0078s0010 Medtr6g014185 Medtr5g098960 Medtr1g107365 Medtr0536s0020 Medtr2g009740 Medtr4g129270 Medtr8g006220 Medtr6g011340 Medtr0184s0040 Medtr4g097670 Medtr5g027210 Medtr3g435310 Medtr0891s0010 Medtr2g040530 Medtr6g014195 Medtr2g083490 Medtr6g038200 Medtr2g098430 Medtr8g044140
Medtr8g077590 Medtr1g107360 Medtr7g070870 Medtr7g047270 Medtr7g067510 Medtr5g058320 Medtr5g066410 Medtr2g083380 Medtr7g071040 Medtr7g070940 Medtr7g070583 Medtr2g083420 Medtr4g117980 Medtr8g068360 Medtr2g038705 Medtr6g038240 Medtr0288s0020 Medtr3g479490 Medtr1g105900 Medtr1g019520 Medtr5g090610 Medtr6g014290 Medtr6g014160 Medtr4g117950 Medtr8g032950
Medtr4g024020 Medtr5g090580 Medtr5g039900 Medtr1g040310 Medtr6g033725 Medtr7g070660 Medtr6g038230 Medtr7g067120 Medtr6g038300 Medtr5g072810 Medtr6g014270 Medtr7g117170 Medtr6g033660 Medtr6g014187 Medtr5g070090 Medtr2g038860 Medtr4g097640 Medtr7g013260 Medtr6g052375 Medtr4g094920 Medtr8g012635 Medtr6g014186 Medtr5g075440 Medtr3g069710 Medtr1g107375
Medtr7g011470 Medtr6g014300 Medtr8g064870 Medtr6g035265 Medtr8g012630 Medtr6g013900 Medtr5g064240 Medtr4g128580 Medtr8g090100 Medtr3g049970 Medtr5g029100 Medtr2g083430 Medtr4g045853 Medtr8g006230 Medtr7g070930 Medtr2g049130 Medtr2g008226 Medtr6g033615 Medtr6g014220 Medtr6g042310 Medtr2g014900 Medtr7g067330 Medtr7g013240 Medtr5g090700 Medtr8g059425
Medtr5g098930 Medtr1g105495 Medtr3g009520 Medtr6g005660 Medtr6g013435 Medtr3g479610 Medtr5g019580 Medtr5g464760 Medtr6g035295 Medtr4g077960 Medtr8g087910 Medtr7g080935 Medtr7g102550 Medtr6g014240 Medtr5g090620 Medtr7g070810 Medtr3g084520 Medtr4g123553 Medtr3g479520 Medtr4g079250 Medtr4g084060 Medtr3g467030 Medtr6g014250 Medtr4g485640 Medtr4g117890
Medtr7g102520 Medtr8g006270 Medtr7g070800 Medtr4g128410 Medtr1g107340 Medtr5g090670 Medtr6g033055 Medtr7g070995 Medtr0428s0010 Medtr6g014190 Medtr3g069690 Medtr8g009055 Medtr5g072820 Medtr0475s0030 Medtr4g095008 Medtr4g485590 Medtr8g012730 Medtr6g014050 Medtr5g464810 Medtr5g040030 Medtr7g039550 Medtr4g059370 Medtr6g038220 Medtr2g035020 Medtr8g074550
Medtr3g009500 Medtr1g109620 Medtr3g084620 Medtr4g064987 Medtr4g094220 Medtr4g118000 Medtr8g009840 Medtr2g083360 Medtr8g008970 Medtr7g084750 Medtr4g031800 Medtr2g008220 Medtr5g035560 Medtr5g090690 Medtr8g007565 Medtr5g072850 Medtr3g084630 Medtr4g080160 Medtr6g014020 Medtr1g107325 Medtr3g089540 Medtr8g102910 Medtr6g014200 Medtr7g070760 Medtr8g007585
Medtr1g019510 Medtr5g090660 Medtr6g488280 Medtr1g107315 Medtr2g034990 Medtr7g047030 Medtr7g013200 Medtr8g006730 Medtr8g068340 Medtr0184s0030 Medtr8g012650 Medtr6g033675 Medtr7g056090 Medtr8g007650 Medtr6g033085 Medtr8g083290 Medtr8g009073 Medtr5g016480 Medtr0536s0010 Medtr6g014040 Medtr8g009050 Medtr6g035185 Medtr8g064180 Medtr8g012745 Medtr7g070910
Medtr7g070780 Medtr8g028755 Medtr2086s0010 Medtr6g013990 Medtr6g013890 Medtr6g033625 Medtr2g089140 Medtr6g023665 Medtr4g126920 Medtr6g014000 Medtr5g035580 Medtr6g005600 Medtr7g071050 Medtr7g470610 Medtr8g064880 Medtr5g090650 Medtr2g013300 Medtr6g013680 Medtr3g008010 Medtr7g102490 Medtr4g108250 Medtr6g014310 Medtr8g102220 Medtr3g479470 Medtr5g045970
Medtr5g072860 Medtr5g031860 Medtr3g084530 Medtr5g045960 Medtr1g062380 Medtr3g031450 Medtr8g063790 Medtr8g081120 Medtr7g084770 Medtr7g102460 Medtr3g479620 Medtr8g027885 Medtr8g465670 Medtr2g086283 Medtr1g032730 Medtr5g031840 Medtr2g083390 Medtr8g006710 Medtr0536s0030 Medtr5g070040 Medtr6g013440 Medtr2g083480 Medtr6g088320 Medtr0078s0190
